MapMan bin: Photosynthesis > photophosphorylation > chlororespiration > NADH dehydrogenase-like (NDH) complex > subcomplex B > component PnsB5/NDH18
Species: Vaccinium macrocarpon
Database: MapMan bin assignment (PLAZA 5.0)
Identifier: 1.1.8.1.3.5
Parent bin: Photosynthesis > photophosphorylation > chlororespiration > NADH dehydrogenase-like (NDH) complex > subcomplex B

Genes assigned to this bin (1):
- vmacro08398
